Asparagine biosynthesis

Organism: Capsicum annuum
Source: Plant Reactome R-CAN-1119553; GO: obsolete L-asparagine biosynthetic process from oxaloacetate (GO:0019266)

Inferred computationally, by protein orthology, from the curated rice pathway; names of forms and residue numbers follow that pathway's proteins.

Parent pathway: Amino acid biosynthesis

Steps (the source gives no order):

Step 1: Conversion of L-Glu to L-Asp
L-Glu + OA => L-Asp + 2OG
Takes place in: plastid stroma
Enzyme or catalyst: aspartate aminotransferase, L-aspartate:2-oxoglutarate transaminase activity (EC 2.6.1.1)
Where:
  L-Glu = L-glutamate(1-)
  OA = oxaloacetate(2-)
  L-Asp = L-aspartate(1-)
  2OG = 2-oxoglutarate(2-)
  aspartate aminotransferase = any of LOC107839125, LOC107878424, LOC107838948, LOC107851006
Follows, from another pathway: Asparaginase (in Asparagine degradation I)

Step 2: Formation of L-Asn catalyzed by asparagine synthase
L-Gln + L-Asp + ATP + H2O => PPi + L-Glu + L-Asn + AMP
Takes place in: cytosol
Enzyme or catalyst: LOC107850647, asparagine synthase (glutamine-hydrolyzing) activity (EC 6.3.5.4)
Where:
  L-Gln = L-glutamine zwitterion
  L-Asn = L-asparagine zwitterion
Follows, from another pathway: Aspartate aminotransferase (in Aspartate biosynthesis I)

Step 3: Formation of L-Asn catalyzed by aspartate-ammonia ligase
L-Asp + NH3 + ATP => PPi + L-Asn + AMP
Takes place in: cytosol
Enzyme or catalyst: LOC107850647, aspartate-ammonia ligase activity (EC 6.3.1.1)

Genes (5): LOC107838948, LOC107839125, LOC107850647, LOC107851006, LOC107878424